Photorespiration

Organism: Ostreococcus lucimarinus
Source: Plant Reactome R-OLU-1119312; GO: photorespiration (GO:0009853)

Inferred computationally, by protein orthology, from the curated rice pathway; names of forms and residue numbers follow that pathway's proteins.

Parent pathway: Metabolism and regulation

Steps (the source gives no order; links and order are inferred where one step's product is used by another):

(1) glycine+5,10-CH2-THF -> serine+THF
Gly + 5,10-methylene-THF => L-Ser + THF
Takes place in: mitochondrial matrix
Where:
  Gly = glycine
  5,10-methylene-THF = (6R)-5,10-methylenetetrahydrofolate(2-)
  L-Ser = L-serine zwitterion
  THF = (6S)-5,6,7,8-tetrahydrofolate(2-)
Followed by: step 2

(2) glycine+NAD+THF -> 5,10-ch2-THF+CO2+NH3+NADH
Gly + NAD+ + THF => 5,10-methylene-THF + CO2 + NADH + NH3
Takes place in: mitochondrial matrix
Enzyme or catalyst: GDC, glycine dehydrogenase (decarboxylating) activity (EC 1.4.4.2)
Where:
  GDC = complex of OSTLU_27674, OSTLU_26614, OSTLU_26284, OSTLU_26241
Followed by: step 1

(3) D-ribulose-1,5-bisphosphate+O2 -> 2-phosphoglycolate+3-phosphoglycerate
D-ribulose-1,5-bisphosphate + O2 => 2-phosphoglycolate + 3PG
Takes place in: chloroplast
Enzyme or catalyst: RuBisCO, ribulose-bisphosphate carboxylase activity (EC 4.1.1.39)
Where:
  D-ribulose-1,5-bisphosphate = D-ribose 1,5-bisphosphate
  2-phosphoglycolate = 2-phosphoglycolic acid
  3PG = 3-phosphonato-D-glycerate(3-)
  RuBisCO = complex of Homologues of rbcS, Ghost homologue of rbcL
  Homologues of rbcS = any of OSTLU_28400, OSTLU_42060, OSTLU_89572

(4) glycerate+ATP -> 3-phosphoglycerate+ADP
glycerate + ATP => ADP + 3PG
Takes place in: chloroplast
Where:
  glycerate = D-glyceric acid

(5) glycolate+O2 -> glyoxylate+H2O2
glycolate => glyoxylate
Takes place in: peroxisomal matrix
Enzyme or catalyst: OSTLU_37603, (S)-2-hydroxy-acid oxidase activity (EC 1.1.3.15)

Participating genes (8): OSTLU_26241, OSTLU_26284, OSTLU_26614, OSTLU_27674, OSTLU_28400, OSTLU_37603, OSTLU_42060, OSTLU_89572